# Glycolysis / Gluconeogenesis - Acidipropionibacterium jensenii
KEGG pathway aji00010
Organism: Acidipropionibacterium jensenii (Prokaryotes > Bacteria > Actinomycetota > Acidipropionibacterium)
The steps and any description are KEGG's general ones. This genome's genes are matched to them by orthology.
Only part of this genome's gene assignments is listed here.
Class: Metabolism > Carbohydrate metabolism

[Glycolysis (Embden-Meyerhof pathway), glucose => pyruvate (module M00001, complete in this genome)]
Step 1: alpha-D-Glucose => alpha-D-Glucose 6-phosphate. ATP + alpha-D-Glucose <=> ADP + alpha-D-Glucose 6-phosphate (R01786, EC 2.7.1.2). Catalysed by glucokinase: C0Z10_08680. Alternatively: Polyphosphate + alpha-D-Glucose <=> Polyphosphate + alpha-D-Glucose 6-phosphate (R02189, EC 2.7.1.63). Catalysed by polyphosphate glucokinase: C0Z10_10960.
Step 2: alpha-D-Glucose 6-phosphate <=> D-Fructose 6-phosphate (R13199, EC 5.3.1.9). Catalysed by glucose-6-phosphate isomerase: C0Z10_11010.
Step 3: D-Fructose 6-phosphate => D-Fructose 1,6-bisphosphate. ATP + D-Fructose 6-phosphate <=> ADP + D-Fructose 1,6-bisphosphate (R00756, EC 2.7.1.11). Catalysed by 6-phosphofructokinase 1: C0Z10_13160; 6-phosphofructokinase 2: C0Z10_11935; ATP-dependent phosphofructokinase / diphosphate-dependent phosphofructokinase: C0Z10_00760.
Step 4: D-Fructose 1,6-bisphosphate <=> Glycerone phosphate + D-Glyceraldehyde 3-phosphate (R01068, EC 4.1.2.13). Catalysed by fructose-bisphosphate aldolase, class I: C0Z10_00605, C0Z10_10625; fructose-bisphosphate aldolase, class II: C0Z10_10465.
Step 5: Glycerone phosphate <=> D-Glyceraldehyde 3-phosphate. D-Glyceraldehyde 3-phosphate <=> Glycerone phosphate (R01015, EC 5.3.1.1). Catalysed by triosephosphate isomerase (TIM): C0Z10_08275, C0Z10_10360.
Step 6: D-Glyceraldehyde 3-phosphate <=> 3-Phospho-D-glyceroyl phosphate. D-Glyceraldehyde 3-phosphate + Orthophosphate + NAD+ <=> 3-Phospho-D-glyceroyl phosphate + NADH + H+ (R01061, EC 1.2.1.12). Catalysed by glyceraldehyde 3-phosphate dehydrogenase (phosphorylating): gap (C0Z10_08285), gap (C0Z10_09840).
Step 7: 3-Phospho-D-glyceroyl phosphate <=> 3-Phospho-D-glycerate. ATP + 3-Phospho-D-glycerate <=> ADP + 3-Phospho-D-glyceroyl phosphate (R01512, EC 2.7.2.3). Catalysed by phosphoglycerate kinase: pgk (C0Z10_08280).
Step 8: 3-Phospho-D-glycerate <=> 2-Phospho-D-glycerate. 2-Phospho-D-glycerate <=> 3-Phospho-D-glycerate (R01518, EC 5.4.2.11). Catalysed by 2,3-bisphosphoglycerate-dependent phosphoglycerate mutase: C0Z10_08310, gpmA (C0Z10_10420).
Step 9: 2-Phospho-D-glycerate <=> Phosphoenolpyruvate. 2-Phospho-D-glycerate <=> Phosphoenolpyruvate + H2O (R00658, EC 4.2.1.11). Catalysed by enolase 1/2/3: C0Z10_09710.
Step 10: Phosphoenolpyruvate => Pyruvate. ATP + Pyruvate <=> ADP + Phosphoenolpyruvate (R00200, EC 2.7.1.40). Catalysed by pyruvate kinase: pyk (C0Z10_08410).

[Pyruvate oxidation, pyruvate => acetyl-CoA (module M00307, complete in this genome)]
Step 1: Pyruvate + Thiamin diphosphate => 2-(alpha-Hydroxyethyl)thiamine diphosphate. Pyruvate + Thiamin diphosphate <=> 2-(alpha-Hydroxyethyl)thiamine diphosphate + CO2 (R00014, EC 1.2.4.1). Catalysed by pyruvate dehydrogenase E1 component: aceE (C0Z10_07320).
Step 2: 2-(alpha-Hydroxyethyl)thiamine diphosphate + Enzyme N6-(lipoyl)lysine <=> [Dihydrolipoyllysine-residue acetyltransferase] S-acetyldihydrolipoyllysine + Thiamin diphosphate (R03270, EC 1.2.4.1). Catalysed by pyruvate dehydrogenase E1 component: aceE.
Step 3: [Dihydrolipoyllysine-residue acetyltransferase] S-acetyldihydrolipoyllysine <=> Acetyl-CoA + Enzyme N6-(dihydrolipoyl)lysine. Acetyl-CoA + Enzyme N6-(dihydrolipoyl)lysine <=> CoA + [Dihydrolipoyllysine-residue acetyltransferase] S-acetyldihydrolipoyllysine (R02569, EC 2.3.1.12). Catalysed by pyruvate dehydrogenase E2 component (dihydrolipoyllysine-residue acetyltransferase): sucB (C0Z10_08820).
- Alternative to steps 1-3: Pyruvate => Acetyl-CoA. Pyruvate + CoA + NAD+ <=> Acetyl-CoA + CO2 + NADH + H+ (R00209, EC 1.2.1.104). Catalysed by pyruvate dehydrogenase E1 component: aceE; dihydrolipoyl dehydrogenase: lpdA (C0Z10_06070); pyruvate dehydrogenase E2 component (dihydrolipoyllysine-residue acetyltransferase): sucB. Alternatively: 2 Reduced ferredoxin + Acetyl-CoA + CO2 + 2 H+ <=> 2 Oxidized ferredoxin + Pyruvate + CoA (R01196, EC 1.2.7.1, 1.2.7.11). Catalysed by 2-oxoglutarate/2-oxoacid ferredoxin oxidoreductase subunit alpha: C0Z10_02870; 2-oxoglutarate/2-oxoacid ferredoxin oxidoreductase subunit beta: C0Z10_02865; pyruvate-ferredoxin/flavodoxin oxidoreductase: nifJ (C0Z10_11765). Alternatively: Pyruvate + CoA + Oxidized flavodoxin <=> Acetyl-CoA + CO2 + Reduced flavodoxin (R10866, EC 1.2.8.1). Catalysed by pyruvate-ferredoxin/flavodoxin oxidoreductase: nifJ.
Step 4: Enzyme N6-(dihydrolipoyl)lysine <=> Enzyme N6-(lipoyl)lysine. Enzyme N6-(dihydrolipoyl)lysine + NAD+ <=> Enzyme N6-(lipoyl)lysine + NADH + H+ (R07618, EC 1.8.1.4). Catalysed by dihydrolipoyl dehydrogenase: lpdA.

[Further reactions]
- alpha-D-Glucose <=> beta-D-Glucose (R01602, EC 5.1.3.3). Catalysed by aldose 1-epimerase: C0Z10_07210.
- beta-D-Glucose => beta-D-Glucose 6-phosphate. ATP + beta-D-Glucose <=> ADP + beta-D-Glucose 6-phosphate (R01600, EC 2.7.1.2). Catalysed by glucokinase: C0Z10_08680.
- beta-D-Glucose => beta-D-Glucose 6-phosphate. Polyphosphate + beta-D-Glucose <=> Polyphosphate + beta-D-Glucose 6-phosphate (R02187, EC 2.7.1.63). Catalysed by polyphosphate glucokinase: C0Z10_10960.
- alpha-D-Glucose 6-phosphate <=> beta-D-Glucose 6-phosphate (R02739, EC 5.1.3.15, 5.3.1.9). Catalysed by glucose-6-phosphate 1-epimerase: C0Z10_10785; glucose-6-phosphate isomerase: C0Z10_11010.
- alpha-D-Glucose 6-phosphate <=> beta-D-Fructose 6-phosphate (R02740, EC 5.3.1.9). Catalysed by glucose-6-phosphate isomerase: C0Z10_11010.
- D-Fructose 6-phosphate <=> D-Fructose 1,6-bisphosphate. Diphosphate + D-Fructose 6-phosphate <=> Orthophosphate + D-Fructose 1,6-bisphosphate (R00764, EC 2.7.1.90). Catalysed by diphosphate-dependent phosphofructokinase: C0Z10_05985; ATP-dependent phosphofructokinase / diphosphate-dependent phosphofructokinase: C0Z10_00760.
- Pyruvate <=> Phosphoenolpyruvate. ATP + Pyruvate + Orthophosphate <=> AMP + Phosphoenolpyruvate + Diphosphate (R00206, EC 2.7.9.1). Catalysed by pyruvate, orthophosphate dikinase: C0Z10_10765.
- Acetate => Acetyl-CoA. ATP + Acetate + CoA <=> AMP + Diphosphate + Acetyl-CoA (R00235, EC 6.2.1.1). Catalysed by acetyl-CoA synthetase: acs (C0Z10_07930), acs (C0Z10_07935).
- (S)-Lactate <=> Pyruvate. (S)-Lactate + NAD+ <=> Pyruvate + NADH + H+ (R00703, EC 1.1.1.27). Catalysed by L-lactate dehydrogenase: C0Z10_00100, C0Z10_00170, C0Z10_00190.
- D-Glucose 1-phosphate <=> alpha-D-Glucose 6-phosphate (R00959, EC 5.4.2.2). Catalysed by phosphoglucomutase: C0Z10_06955.
- Salicin 6-phosphate => beta-D-Glucose 6-phosphate. Salicin 6-phosphate + H2O <=> Salicyl alcohol + beta-D-Glucose 6-phosphate (R05134, EC 3.2.1.86). Catalysed by 6-phospho-beta-glucosidase: C0Z10_12710.
- Arbutin 6-phosphate => beta-D-Glucose 6-phosphate. Arbutin 6-phosphate + H2O <=> Hydroquinone + beta-D-Glucose 6-phosphate (R05133, EC 3.2.1.86). Catalysed by 6-phospho-beta-glucosidase: C0Z10_12710.

[Modules complete in this genome]
- Glycolysis, core module involving three-carbon compounds (M00002)
- Glycolysis (Embden-Meyerhof pathway), glucose => pyruvate (M00001)
- Pyruvate oxidation, pyruvate => acetyl-CoA (M00307)
